One subsystem of AGORA2 Eubacterium oxidoreducens DSM 3217, a genome-scale metabolic model of Eubacterium oxidoreducens DSM 3217, version 2.01: 145 reactions and 109 genes.

reaction | equation | compartment | EC | gene rule | PMID
Demand for ATP, Cytosolic | ATP + H2O → ADP + H+ + phosphate | cytosol | - | - | -
DNA replication | → DNA replication | cytosol | - | BLS20_RS00110 and BLS20_RS13085 and (BLS20_RS00150 or BLS20_RS10045) and BLS20_RS04210 and unknown genes and BLS20_RS03800 and unknown gene and BLS20_RS09170 and BLS20_RS02970 and unknown gene and BLS20_RS12785 and BLS20_RS06405 and BLS20_RS06070 and BLS20_RS07465 and BLS20_RS07975 and unknown gene and BLS20_RS03805 and (BLS20_RS02810 or BLS20_RS03930 or BLS20_RS11445 or BLS20_RS10055) and BLS20_RS12780 and (BLS20_RS12760 or BLS20_RS10305) and (BLS20_RS12765 or BLS20_RS10310) and BLS20_RS06015 | -
Protein biosynthesis | → Protein biosynthesis | cytosol | - | BLS20_RS11790 and BLS20_RS08765 and BLS20_RS06460 and BLS20_RS11775 and BLS20_RS08880 and BLS20_RS06025 and BLS20_RS08760 and (BLS20_RS04535 or BLS20_RS10620) and BLS20_RS07120 and BLS20_RS06810 and BLS20_RS08875 and BLS20_RS00165 and BLS20_RS03225 and BLS20_RS04530 and BLS20_RS11850 and BLS20_RS11765 and BLS20_RS11800 and BLS20_RS03475 and BLS20_RS11835 and BLS20_RS06605 and BLS20_RS11720 and BLS20_RS11770 and BLS20_RS00155 and BLS20_RS07440 and BLS20_RS13320 and BLS20_RS11825 and BLS20_RS11795 and BLS20_RS12790 and BLS20_RS03895 and BLS20_RS11760 and BLS20_RS04515 and BLS20_RS03630 and BLS20_RS04910 and BLS20_RS04505 and BLS20_RS11855 and BLS20_RS10395 and BLS20_RS11830 and BLS20_RS04005 and BLS20_RS04230 and unknown genes and BLS20_RS11700 and BLS20_RS11820 and BLS20_RS11755 and BLS20_RS03890 and (BLS20_RS02565 or BLS20_RS04520) and BLS20_RS11805 and BLS20_RS07055 and BLS20_RS11810 and BLS20_RS11505 and BLS20_RS02560 and BLS20_RS11840 and BLS20_RS06075 and BLS20_RS11785 and BLS20_RS00145 and BLS20_RS11780 and BLS20_RS11725 and BLS20_RS11715 and BLS20_RS00460 and BLS20_RS11710 and BLS20_RS02780 and BLS20_RS03485 and BLS20_RS13325 and BLS20_RS03150 and BLS20_RS09185 and BLS20_RS03820 and BLS20_RS11845 and BLS20_RS11510 and BLS20_RS03145 and BLS20_RS11815 and BLS20_RS08770 and BLS20_RS13000 and unknown gene and BLS20_RS08740 and BLS20_RS07535 and BLS20_RS13010 and BLS20_RS04540 | -
RNA transcription | → RNA transcription | cytosol | - | unknown gene and BLS20_RS08780 and BLS20_RS07470 and BLS20_RS09155 and unknown genes and BLS20_RS12795 and unknown gene and BLS20_RS11705 and BLS20_RS07425 and BLS20_RS08785 and BLS20_RS03865 and BLS20_RS07980 | -
Boundary reactions, cytosol, leaves the system: 4-Hydroxy-benzyl alcohol; 5-deoxyribose; Biotin.
Boundary reactions, extracellular space, both ways: 1,2-Diacyl-sn-glycerol (dioctadecanoyl, n-C18:0); meso-2,6-Diaminoheptanedioate; 4-Aminobenzoate; L-cysteate(1-); Acetate; Acetoacetate; N-acetyl-D-glucosamine; Adenine; Adenosine; Adenosylcobalamin; L-alanine; L-alanyl-L-aspartate; L-alanyl-L-glutamine; L-alanyl-L-glutamate; L-alanylglycine; L-alanyl-L-histidine; L-alanyl-L-leucine; L-alanyl-L-threonine; Arbutin; L-arginine; L-asparagine; L-aspartate; (R)-3-hydroxybutyrate; Biotin; Butyrate; butanesulfonate; calcium(2+); Cob(I)alamin; Cob(II)alamin; Cadmium; L-cysteinylglycine; cholesterol; Citrate; Chloride; Carbon dioxide; Co2+; Cu2+; L-cysteine; 2-deoxy-D-ribose; ethanesulfonate; Fe2+; Fe3+; Folate; Formate; D-Fructose; Fumarate; D-Galactose; galactitol; D-Glucosamine; D-glucose; L-glutamine; L-glutamate; Glycine; Glycyl-L-asparagine; Glycyl-L-aspartate; Glycerol; Gly-Cys; Glycyl-L-glutamine; Glycyl-L-glutamate; Glycylleucine; Glycyl-L-methionine; Glycylphenylalanine; Glycylproline; Glycyl-L-tyrosine; Guanine; proton; Water; Hydrogen sulfide; hexanesulfonate; Hg2+; L-histidine; Hypoxanthine; L-isoleucine; Inosine; Isethionic acid; potassium; L-lactate; L-leucine; L-lysine; Maltose; D-Mannose; Melibiose; L-methionine; L-methionyl-L-alanine; magnesium; Mn2+; D-Mannitol; Molybdate; 3-(n-Morpholino)Propanesulfonic Acid; Menaquinone 7; Menaquinone 8; methanesulfonate; Sodium; Nicotinate; Nicotinamide; Ammonium; Nitrate; O2; octadecanoate (n-C18:0); Ornithine; Orotate; Lead; L-phenylalanine; Protoheme; hydrogenphosphate; (R)-Pantothenate; L-proline; Putrescine; Pyridoxamine; Pyridoxal; Pyridoxal 5-phosphate; Pyridoxine; Pyruvate; D-ribose; Riboflavin; Salicin; D-glucitol; L-serine; Siroheme; sulfate; Spermidine; Succinate; Sucrose; sulfoacetate; Taurine; Thiamin; L-threonine; Thymidine; Trehalose; L-tryptophan; thiosulfate(2-); L-tyrosine; uracil; L-valine; Xanthine; Zinc.
Boundary reactions, cytosol, both ways: Produced biomass; Peptidoglycan polymer (n-1 subunits).

Genes: BLS20_RS00110, BLS20_RS13085, BLS20_RS00150, BLS20_RS10045, BLS20_RS04210, BLS20_RS03800, BLS20_RS09170, BLS20_RS02970, BLS20_RS12785, BLS20_RS06405, BLS20_RS06070, BLS20_RS07465, BLS20_RS07975, BLS20_RS03805, BLS20_RS02810, BLS20_RS03930, BLS20_RS11445, BLS20_RS10055, BLS20_RS12780, BLS20_RS12760, BLS20_RS10305, BLS20_RS12765, BLS20_RS10310, BLS20_RS06015, BLS20_RS11790, BLS20_RS08765, BLS20_RS06460, BLS20_RS11775, BLS20_RS08880, BLS20_RS06025, BLS20_RS08760, BLS20_RS04535, BLS20_RS10620, BLS20_RS07120, BLS20_RS06810, BLS20_RS08875, BLS20_RS00165, BLS20_RS03225, BLS20_RS04530, BLS20_RS11850, BLS20_RS11765, BLS20_RS11800, BLS20_RS03475, BLS20_RS11835, BLS20_RS06605, BLS20_RS11720, BLS20_RS11770, BLS20_RS00155, BLS20_RS07440, BLS20_RS13320, BLS20_RS11825, BLS20_RS11795, BLS20_RS12790, BLS20_RS03895, BLS20_RS11760, BLS20_RS04515, BLS20_RS03630, BLS20_RS04910, BLS20_RS04505, BLS20_RS11855, BLS20_RS10395, BLS20_RS11830, BLS20_RS04005, BLS20_RS04230, BLS20_RS11700, BLS20_RS11820, BLS20_RS11755, BLS20_RS03890, BLS20_RS02565, BLS20_RS04520, BLS20_RS11805, BLS20_RS07055, BLS20_RS11810, BLS20_RS11505, BLS20_RS02560, BLS20_RS11840, BLS20_RS06075, BLS20_RS11785, BLS20_RS00145, BLS20_RS11780, BLS20_RS11725, BLS20_RS11715, BLS20_RS00460, BLS20_RS11710, BLS20_RS02780, BLS20_RS03485, BLS20_RS13325, BLS20_RS03150, BLS20_RS09185, BLS20_RS03820, BLS20_RS11845, BLS20_RS11510, BLS20_RS03145, BLS20_RS11815, BLS20_RS08770, BLS20_RS13000, BLS20_RS08740, BLS20_RS07535, BLS20_RS13010, BLS20_RS04540, BLS20_RS08780, BLS20_RS07470, BLS20_RS09155, BLS20_RS12795, BLS20_RS11705, BLS20_RS07425, BLS20_RS08785, BLS20_RS03865, BLS20_RS07980

Subsystem: Exchange/demand reaction